One subsystem of Gemmobacter-aquarius (paromita98/RECONSTRUCTION-OF-GENOME-SCALE-METABOLIC-MODEL), a genome-scale metabolic model of Paragemmobacter aquarius: 3 reactions and 2 genes.

reaction | equation | compartment | EC | gene rule | PMID
D-mannose-6-phosphate aldose-ketose-isomerase | D-mannose-6-phosphate <-> D-fructose-6-phosphate | cytosol | 5.3.1.8 | NZ_CP028919_1_126646_128046 | -
D-Mannose 6-phosphate 1,6-phosphomutase | D-mannose-6-phosphate <-> D-Mannose1-phosphate | cytosol | 5.4.2.8, 2.7.5.7 | NZ_CP028919_1_128076_129440 | -
D-mannose-6-phosphate aldose-ketose-isomerase | D-mannose-6-phosphate <-> 6-O-phosphonato-beta-D-fructofuranose | cytosol | 5.3.1.8 | NZ_CP028919_1_126646_128046 | -

Genes: NZ_CP028919_1_126646_128046, NZ_CP028919_1_128076_129440

Subsystem: beta-(1,4)-mannan degradation